Pathway: Chloroalkane and chloroalkene degradation - Neisseria lactamica
KEGG pathway nla00625
Organism: Neisseria lactamica (Prokaryotes > Bacteria > Betaproteobacteria > Neisseria)
Derived from the reference map by orthology, which does not show that the pathway is active here.
Class: Metabolism > Xenobiotics biodegradation and metabolism

Reactions:
trans-3-Chloro-2-propene-1-ol => trans-3-Chloroallyl aldehyde. trans-3-Chloro-2-propene-1-ol + NAD+ <=> trans-3-Chloroallyl aldehyde + NADH + H+ (R05233, EC 1.1.1.1). Catalysed by S-(hydroxymethyl)glutathione dehydrogenase / alcohol dehydrogenase: adhC (NLA_11390); alcohol dehydrogenase, propanol-preferring: adhA (NLA_16930).
cis-3-Chloro-2-propene-1-ol => cis-3-Chloroallyl aldehyde. cis-3-Chloro-2-propene-1-ol + NAD+ <=> cis-3-Chloroallyl aldehyde + NADH + H+ (R05234, EC 1.1.1.1). Catalysed by S-(hydroxymethyl)glutathione dehydrogenase / alcohol dehydrogenase: adhC; alcohol dehydrogenase, propanol-preferring: adhA.
